# Histidine metabolism - Streptomyces platensis
KEGG pathway spla00340
Organism: Streptomyces platensis (Prokaryotes > Bacteria > Actinomycetota > Streptomyces)
Genes are placed on KEGG's reference pathway by orthology. The organism may not use every step.
Only part of this genome's gene assignments is listed here.
Class: Metabolism > Amino acid metabolism

Histidine biosynthesis, PRPP => histidine (module M00026, complete in this genome)
1) 5-Phospho-alpha-D-ribose 1-diphosphate <=> 1-(5-Phospho-D-ribosyl)-ATP. 1-(5-Phospho-D-ribosyl)-ATP + Diphosphate <=> ATP + 5-Phospho-alpha-D-ribose 1-diphosphate (R01071, EC 2.4.2.17). Catalysed by ATP phosphoribosyltransferase: CP981_06855.
2) 1-(5-Phospho-D-ribosyl)-ATP => Phosphoribosyl-AMP. 1-(5-Phospho-D-ribosyl)-ATP + H2O <=> Phosphoribosyl-AMP + Diphosphate (R04035, EC 3.6.1.31). Catalysed by phosphoribosyl-ATP pyrophosphohydrolase: CP981_06860.
3) Phosphoribosyl-AMP => 5-(5-Phospho-D-ribosylaminoformimino)-1-(5-phosphoribosyl)-imidazole-4-carboxamide. Phosphoribosyl-AMP + H2O <=> 5-(5-Phospho-D-ribosylaminoformimino)-1-(5-phosphoribosyl)-imidazole-4-carboxamide (R04037, EC 3.5.4.19). Catalysed by phosphoribosyl-AMP cyclohydrolase: hisI (CP981_10105).
4) 5-(5-Phospho-D-ribosylaminoformimino)-1-(5-phosphoribosyl)-imidazole-4-carboxamide <=> N-(5'-Phospho-D-1'-ribulosylformimino)-5-amino-1-(5''-phospho-D-ribosyl)-4-imidazolecarboxamide (R04640, EC 5.3.1.16). Catalysed by phosphoribosyl isomerase A: priA (CP981_10160).
5) N-(5'-Phospho-D-1'-ribulosylformimino)-5-amino-1-(5''-phospho-D-ribosyl)-4-imidazolecarboxamide => D-erythro-1-(Imidazol-4-yl)glycerol 3-phosphate. N-(5'-Phospho-D-1'-ribulosylformimino)-5-amino-1-(5''-phospho-D-ribosyl)-4-imidazolecarboxamide + L-Glutamine <=> D-erythro-1-(Imidazol-4-yl)glycerol 3-phosphate + 1-(5'-Phosphoribosyl)-5-amino-4-imidazolecarboxamide + L-Glutamate (R04558, EC 4.3.2.10). Catalysed by imidazole glycerol-phosphate synthase subunit HisF: hisF (CP981_10150); imidazole glycerol-phosphate synthase subunit HisH: hisH (CP981_10165).
6) D-erythro-1-(Imidazol-4-yl)glycerol 3-phosphate => 3-(Imidazol-4-yl)-2-oxopropyl phosphate. D-erythro-1-(Imidazol-4-yl)glycerol 3-phosphate <=> 3-(Imidazol-4-yl)-2-oxopropyl phosphate + H2O (R03457, EC 4.2.1.19). Catalysed by imidazoleglycerol-phosphate dehydratase: hisB (CP981_10170).
7) 3-(Imidazol-4-yl)-2-oxopropyl phosphate <=> L-Histidinol phosphate. L-Histidinol phosphate + 2-Oxoglutarate <=> 3-(Imidazol-4-yl)-2-oxopropyl phosphate + L-Glutamate (R03243, EC 2.6.1.9). Catalysed by histidinol-phosphate aminotransferase: CP981_09330, CP981_10175, hisC (CP981_19970).
8) L-Histidinol phosphate => L-Histidinol. L-Histidinol phosphate + H2O <=> L-Histidinol + Orthophosphate (R03013, EC 3.1.3.15). Catalysed by histidinol-phosphatase: hisN (CP981_25895).
9) L-Histidinol => L-Histidinal. L-Histidinol + NAD+ <=> L-Histidinal + NADH + H+ (R03012, EC 1.1.1.23). Catalysed by histidinol dehydrogenase: hisD (CP981_10180).
10) L-Histidinal => L-Histidine. L-Histidinal + H2O + NAD+ <=> L-Histidine + NADH + H+ (R01163, EC 1.1.1.23). Catalysed by histidinol dehydrogenase: hisD.

Ergothioneine biosynthesis, bacteria, histidine => ergothioneine (module M01062, partly present)
1) L-Glutamate + L-Cysteine => gamma-L-Glutamyl-L-cysteine. ATP + L-Glutamate + L-Cysteine <=> ADP + Orthophosphate + gamma-L-Glutamyl-L-cysteine (R00894, EC 6.3.2.2). Catalysed by glutamate---cysteine ligase: egtA (CP981_32935).
2) New starting compound: L-Histidine => Hercynine. L-Histidine + 3 S-Adenosyl-L-methionine + H+ <=> Hercynine + 3 S-Adenosyl-L-homocysteine (R01169, EC 2.1.1.44). Catalysed by L-histidine Nalpha-methyltransferase: egtD (CP981_32920).
3) gamma-L-Glutamyl-L-cysteine + Hercynine => gamma-L-Glutamyl-S-(hercyn-2-yl)-L-cysteine S-oxide. Hercynine + gamma-L-Glutamyl-L-cysteine + Oxygen <=> gamma-L-Glutamyl-S-(hercyn-2-yl)-L-cysteine S-oxide + H2O (R11013, EC 1.14.99.50). Catalysed by gamma-glutamyl hercynylcysteine S-oxide synthase: egtB (CP981_32930).
4) gamma-L-Glutamyl-S-(hercyn-2-yl)-L-cysteine S-oxide => S-(Hercyn-2-yl)-L-cysteine S-oxide. gamma-L-Glutamyl-S-(hercyn-2-yl)-L-cysteine S-oxide + H2O <=> S-(Hercyn-2-yl)-L-cysteine S-oxide + L-Glutamate (R11021, EC 3.5.1.118). Catalysed by gamma-glutamyl hercynylcysteine S-oxide hydrolase: egtC (CP981_32925).
5) S-(Hercyn-2-yl)-L-cysteine S-oxide => Ergothioneine. Reaction R11023.

Histidine degradation, histidine => N-formiminoglutamate => glutamate (module M00045, partly present)
1) L-Histidine => Urocanate. L-Histidine <=> Urocanate + Ammonia (R01168, EC 4.3.1.3). Catalysed by histidine ammonia-lyase: CP981_15610, hutH (CP981_24645).
2) Urocanate => 4-Imidazolone-5-propanoate. 4-Imidazolone-5-propanoate <=> Urocanate + H2O (R02914, EC 4.2.1.49). Catalysed by urocanate hydratase: CP981_15575.
3) 4-Imidazolone-5-propanoate => N-Formimino-L-glutamate. 4-Imidazolone-5-propanoate + H2O <=> N-Formimino-L-glutamate (R02288, EC 3.5.2.7). Catalysed by imidazolonepropionase: CP981_15560.
4) N-Formimino-L-glutamate => N-Formyl-L-glutamate. Reaction R02286.
5) N-Formyl-L-glutamate => L-Glutamate. Reaction R00525.

Further reactions
  Imidazole-4-acetaldehyde => Imidazole-4-acetate. Imidazole-4-acetaldehyde + NAD+ + H2O <=> Imidazole-4-acetate + NADH + H+ (R04065, EC 1.2.1.3). Catalysed by aldehyde dehydrogenase (NAD+): CP981_08400, CP981_11735, CP981_21950, CP981_24535.
  L-Histidine => Histamine. L-Histidine <=> Histamine + CO2 (R01167, EC 4.1.1.22). Catalysed by histidine decarboxylase: CP981_31155.
  N-Methylhistamine => Methylimidazole acetaldehyde. N-Methylhistamine + H2O + Oxygen <=> Methylimidazole acetaldehyde + Ammonia + Hydrogen peroxide (R04674, EC 1.4.3.4). Catalysed by monoamine oxidase: CP981_34250, CP981_34260, CP981_36970.

Modules complete in this genome
  Histidine biosynthesis, PRPP => histidine (M00026)
